Organism: Vibrio ruber DSM 16370. Proteins placed by automatic annotation (unreviewed entries).

Member: glycerol-3-phosphate dehydrogenase [NAD(P)(+)] (EC 1.1.1.94); glycerol-3-phosphate dehydrogenase (NAD(+)) (EC 1.1.1.8). Genes: gpsA (VR7878_02333, A0A1R4LLL0)
  sn-glycerol 3-phosphate + NAD(+) = dihydroxyacetone phosphate + NADH + H(+) [RHEA:11092]
  sn-glycerol 3-phosphate + NADP(+) = dihydroxyacetone phosphate + NADPH + H(+) [RHEA:11096]

Pathway: glycerophospholipid metabolism (membrane lipid metabolism) in Vibrio ruber DSM 16370.
